Organism: Mycoplasma phocoeninasale. Proteins placed by automatic annotation (unreviewed entries).

Member: phosphopentomutase (EC 5.4.2.7). Genes: deoB (HGG64_01800, A0A858U6M7)
  2-deoxy-alpha-D-ribose 1-phosphate = 2-deoxy-D-ribose 5-phosphate [RHEA:27658]
  alpha-D-ribose 1-phosphate = D-ribose 5-phosphate [RHEA:18793]

Pathway: 5-phospho-alpha-D-ribose 1-diphosphate biosynthesis (metabolic intermediate biosynthesis) in Mycoplasma phocoeninasale.
